# Lysine degradation - Halanaeroarchaeum sp. HSR-CO
KEGG pathway hahs00310
Organism: Halanaeroarchaeum sp. HSR-CO (Prokaryotes > Archaea > Methanobacteriota > Halanaeroarchaeum)
Derived from the reference map by orthology, which does not show that the pathway is active here.
Class: Metabolism > Amino acid metabolism

Reactions:
  (S)-2-Hydroxyglutarate => 2-Oxoglutarate. (S)-2-Hydroxyglutarate + Quinone <=> 2-Oxoglutarate + Hydroquinone (R12217, EC 1.1.5.13). Catalysed by (S)-2-hydroxyglutarate dehydrogenase: lhgO (HSRCO_1380).
  Glutaryl-CoA => Crotonoyl-CoA. Glutaryl-CoA + Electron-transferring flavoprotein <=> Crotonoyl-CoA + Reduced electron-transferring flavoprotein + CO2 (R02488, EC 1.3.8.6). Catalysed by glutaryl-CoA dehydrogenase: caiA8 (HSRCO_2758).
  Acetoacetyl-CoA => Acetyl-CoA. 2 Acetyl-CoA <=> CoA + Acetoacetyl-CoA (R00238, EC 2.3.1.9). Catalysed by acetyl-CoA C-acetyltransferase: paaJ (HSRCO_1337), paaJ2 (HSRCO_1726).
  Enzyme N6-(dihydrolipoyl)lysine => Enzyme N6-(lipoyl)lysine. Enzyme N6-(dihydrolipoyl)lysine + NAD+ <=> Enzyme N6-(lipoyl)lysine + NADH + H+ (R07618, EC 1.8.1.4). Catalysed by dihydrolipoyl dehydrogenase: lpd3 (HSRCO_2691).

Compounds on the reference map, across all species:
Acetyl-CoA; 2-Oxoglutarate; Glycine; Succinate; L-Lysine; Thiamin diphosphate; Butanoyl-CoA; Acetoacetate; 2-Oxoadipate; Acetoacetyl-CoA; L-Pipecolate; 5-Aminopentanoate; N6-(L-1,3-Dicarboxypropyl)-L-lysine; (S)-2,3,4,5-Tetrahydropyridine-2-carboxylate; Carnitine; Glutarate; Glutaryl-CoA; D-Lysine; Crotonoyl-CoA; L-2-Aminoadipate; 5-Aminopentanamide; (R)-2-Hydroxyglutarate; (3S)-3,6-Diaminohexanoate; (S)-3-Hydroxybutanoyl-CoA; 4-Trimethylammoniobutanal; 4-Trimethylammoniobutanoate; (3S,5S)-3,5-Diaminohexanoate; Procollagen 5-hydroxy-L-lysine; (3S)-3-Hydroxy-N6,N6,N6-trimethyl-L-lysine; Cadaverine; Protein lysine; N6-Acetyl-L-lysine; 5-Acetamidopentanoate; (S)-2-Hydroxyglutarate; 6-Amino-2-oxohexanoate; 5-Oxopentanoate; 5-Phosphooxy-L-lysine; (S)-5-Amino-3-oxohexanoic acid; N6,N6,N6-Trimethyl-L-lysine; D-Lysopine; L-2-Aminoadipate 6-semialdehyde; Delta1-Piperideine-2-carboxylate; 5-(D-Galactosyloxy)-L-lysine-procollagen; (2R,5S)-2,5-Diaminohexanoate; L-3-Aminobutyryl-CoA; Protein N6-methyl-L-lysine; Protein N6,N6-dimethyl-L-lysine; Protein N6,N6,N6-trimethyl-L-lysine; 6-Acetamido-2-oxohexanoate; 2-Amino-5-oxohexanoate; [Dihydrolipoyllysine-residue succinyltransferase] S-glutaryldihydrolipoyllysine; 5-Aminopentanal; Enzyme N6-(lipoyl)lysine; Enzyme N6-(dihydrolipoyl)lysine; L-Hydroxylysine; 4-Carboxy-1-hydroxybutyryl-ThPP

Related pathways:
  Citrate cycle (TCA cycle); Lysine biosynthesis; Biotin metabolism
